GMP biosynthesis via salvage pathway in Xenorhabdus eapokensis

Class: Purine metabolism. Proteins placed by automatic annotation (unreviewed entries).

Sub-pathway: GMP from guanine
Step 1 of 1: hypoxanthine phosphoribosyltransferase (EC 2.4.2.8); xanthine phosphoribosyltransferase (EC 2.4.2.22). Genes: gpt (Xedl_02092, A0A1Q5TRX1)
  GMP + diphosphate = guanine + 5-phospho-alpha-D-ribose 1-diphosphate [RHEA:25424]
  IMP + diphosphate = hypoxanthine + 5-phospho-alpha-D-ribose 1-diphosphate [RHEA:17973]
  XMP + diphosphate = xanthine + 5-phospho-alpha-D-ribose 1-diphosphate [RHEA:10800]

Not placed at a step:
Member: inosine kinase (EC 2.7.1.73). Genes: gsk (Xedl_01188, A0A1Q5TW08)
  guanosine + ATP = GMP + ADP + H(+) [RHEA:27710]
  inosine + ATP = IMP + ADP + H(+) [RHEA:21140]
